A KEGG organism pathway
Organism: Bacillus pseudomycoides 219298 (Prokaryotes > Bacteria > Bacilli > Bacillus)
The steps and any description are KEGG's general ones. This genome's genes are matched to them by orthology.

Reaction sequence 1
1) Tetrahydrofolate <=> 5,10-Methylenetetrahydrofolate. 5,10-Methylenetetrahydrofolate + Glycine + H2O <=> Tetrahydrofolate + L-Serine (R00945, EC 2.1.2.1). Catalysed by glycine hydroxymethyltransferase: DJ92_2410.
2) 5,10-Methylenetetrahydrofolate <=> 5,10-Methenyltetrahydrofolate. 5,10-Methylenetetrahydrofolate + NADP+ <=> 5,10-Methenyltetrahydrofolate + NADPH (R01220, EC 1.5.1.5). Catalysed by methylenetetrahydrofolate dehydrogenase (NADP+) / methenyltetrahydrofolate cyclohydrolase: DJ92_1282.
3) 5,10-Methenyltetrahydrofolate <=> 10-Formyltetrahydrofolate. 5,10-Methenyltetrahydrofolate + H2O <=> 10-Formyltetrahydrofolate + H+ (R01655, EC 3.5.4.9). Catalysed by methylenetetrahydrofolate dehydrogenase (NADP+) / methenyltetrahydrofolate cyclohydrolase: DJ92_1282.
4) 10-Formyltetrahydrofolate <=> Tetrahydrofolate. Tetrahydrofolate + Formate + ATP <=> ADP + Orthophosphate + 10-Formyltetrahydrofolate (R00943, EC 6.3.4.3). Catalysed by formate--tetrahydrofolate ligase: DJ92_4697.

Reaction sequence 2 (genes listed for only part of it)
1) L-Methionine => S-Adenosyl-L-methionine. Orthophosphate + Diphosphate + S-Adenosyl-L-methionine <=> ATP + L-Methionine + H2O (R00177, EC 2.5.1.6). Catalysed by S-adenosylmethionine synthetase: metK (DJ92_1860).
2) S-Adenosyl-L-methionine => S-Adenosyl-L-homocysteine. S-Adenosyl-L-methionine + DNA cytosine <=> S-Adenosyl-L-homocysteine + 5-Methylcytosine in DNA (R04858, EC 2.1.1.37). Catalysed by DNA (cytosine-5)-methyltransferase 1: dcm (DJ92_3498).
3) S-Adenosyl-L-homocysteine => L-Homocysteine. S-Adenosyl-L-homocysteine + H2O <=> Adenosine + L-Homocysteine (R00192, EC 3.13.2.1). Catalysed by adenosylhomocysteinase: ahcY (DJ92_5814).
4) L-Serine + L-Homocysteine => L-Cystathionine. Reaction R01290. No gene is listed for this step.

Further reactions
L-Cystathionine => L-Cysteine. L-Cystathionine + H2O <=> L-Cysteine + Ammonia + 2-Oxobutanoate (R01001, EC 4.4.1.1). Catalysed by cystathionine gamma-lyase / homocysteine desulfhydrase: mccB (DJ92_1469).
Betaine aldehyde => Betaine. Betaine aldehyde + NAD+ + H2O <=> Betaine + NADH + 2 H+ (R02565, EC 1.2.1.8). Catalysed by betaine-aldehyde dehydrogenase: DJ92_4002, gbsA (DJ92_474).
Betaine aldehyde => Betaine. Betaine aldehyde + NADP+ + H2O <=> Betaine + NADPH + 2 H+ (R02566, EC 1.2.1.8). Catalysed by betaine-aldehyde dehydrogenase: DJ92_4002, gbsA.
5-Methyltetrahydrofolate <=> Tetrahydrofolate. 5-Methyltetrahydrofolate + L-Homocysteine <=> Tetrahydrofolate + L-Methionine (R00946, EC 2.1.1.13). Catalysed by 5-methyltetrahydrofolate--homocysteine methyltransferase: metH (DJ92_1358); methionine synthase / methylenetetrahydrofolate reductase (NADH): DJ92_1359.
Tetrahydrofolate <=> 5,10-Methylenetetrahydrofolate. [Protein]-S8-aminomethyldihydrolipoyllysine + Tetrahydrofolate <=> Dihydrolipoylprotein + 5,10-Methylenetetrahydrofolate + Ammonia (R04125, EC 2.1.2.10). Catalysed by glycine cleavage system T protein (aminomethyltransferase): gcvT (DJ92_1329).
5,10-Methylenetetrahydrofolate <=> Dihydrofolate. dUMP + 5,10-Methylenetetrahydrofolate <=> Dihydrofolate + dTMP (R02101, EC 2.1.1.45). Catalysed by thymidylate synthase: thyA (DJ92_4797).
Dihydrofolate <=> Tetrahydrofolate. Tetrahydrofolate + NAD+ <=> Dihydrofolate + NADH + H+ (R00936, EC 1.5.1.3). Catalysed by dihydrofolate reductase: dfrD (DJ92_4798).
Dihydrofolate <=> Tetrahydrofolate. Tetrahydrofolate + NADP+ <=> Dihydrofolate + NADPH + H+ (R00939, EC 1.5.1.3). Catalysed by dihydrofolate reductase: dfrD.
5,10-Methylenetetrahydrofolate => 5-Methyltetrahydrofolate. 5-Methyltetrahydrofolate + NAD+ <=> 5,10-Methylenetetrahydrofolate + NADH + H+ (R07168, EC 1.5.1.54). Catalysed by methionine synthase / methylenetetrahydrofolate reductase (NADH): DJ92_1359.
5,10-Methenyltetrahydrofolate => Folinic acid. Folinic acid <=> 5,10-Methenyltetrahydrofolate + H2O (R02300, EC 2.1.2.10). Catalysed by glycine cleavage system T protein (aminomethyltransferase): gcvT.
Folinic acid => 5,10-Methenyltetrahydrofolate. ATP + Folinic acid + H+ <=> ADP + Orthophosphate + 5,10-Methenyltetrahydrofolate (R02301, EC 6.3.3.2). Catalysed by 5-formyltetrahydrofolate cyclo-ligase: DJ92_1369.
5,10-Methenyltetrahydrofolate => Tetrahydrofolate. 5'-Phosphoribosylglycinamide + 5,10-Methenyltetrahydrofolate + H2O <=> 5'-Phosphoribosyl-N-formylglycinamide + Tetrahydrofolate (R04326, EC 2.1.2.2). Catalysed by phosphoribosylglycinamide formyltransferase 1: purN (DJ92_2920), DJ92_3824.
10-Formyltetrahydrofolate <=> Tetrahydrofolate. 10-Formyltetrahydrofolate + 5'-Phosphoribosylglycinamide <=> Tetrahydrofolate + 5'-Phosphoribosyl-N-formylglycinamide (R04325, EC 2.1.2.2). Catalysed by phosphoribosylglycinamide formyltransferase 1: purN, DJ92_3824.
10-Formyltetrahydrofolate <=> Tetrahydrofolate. 10-Formyltetrahydrofolate + 1-(5'-Phosphoribosyl)-5-amino-4-imidazolecarboxamide <=> Tetrahydrofolate + 1-(5'-Phosphoribosyl)-5-formamido-4-imidazolecarboxamide (R04560, EC 2.1.2.3). Catalysed by phosphoribosylaminoimidazolecarboxamide formyltransferase / IMP cyclohydrolase: purH (DJ92_2921).
Folate => Tetrahydrofolate. Tetrahydrofolate + 2 NAD+ <=> Folate + 2 NADH + 2 H+ (R00937, EC 1.5.1.3). Catalysed by dihydrofolate reductase: dfrD.
Folate => Tetrahydrofolate. Tetrahydrofolate + 2 NADP+ <=> Folate + 2 NADPH + 2 H+ (R00940, EC 1.5.1.3). Catalysed by dihydrofolate reductase: dfrD.
Folate <=> Dihydrofolate. Dihydrofolate + NAD+ <=> Folate + NADH + H+ (R02235, EC 1.5.1.3). Catalysed by dihydrofolate reductase: dfrD.
Folate <=> Dihydrofolate. Dihydrofolate + NADP+ <=> Folate + NADPH + H+ (R02236, EC 1.5.1.3). Catalysed by dihydrofolate reductase: dfrD.

Other genes on the map
DJ92_1328: aminotransferase class I and II family protein [K00282; EC 1.4.4.2]
DJ92_2925: glycine cleavage system P-family protein [K00282; EC 1.4.4.2]
DJ92_1327: beta-eliminating lyase family protein [K00283; EC 1.4.4.2]
DJ92_2926: glycine cleavage system P-family protein [K00283; EC 1.4.4.2]
lpdA (DJ92_1064): dihydrolipoyl dehydrogenase [K00382; EC 1.8.1.4]
lpdA (DJ92_1262): dihydrolipoyl dehydrogenase [K00382; EC 1.8.1.4]
gcvH (DJ92_2088): glycine cleavage system H protein [K02437]

Name of this pathway: One carbon pool by folate - Bacillus pseudomycoides 219298
KEGG pathway bmyc00670
Class: Metabolism > Metabolism of cofactors and vitamins

Modules complete in this genome
Tetrahydrofolate biosynthesis, GTP => THF (M00126)
C1-unit interconversion, prokaryotes (M00140)
Glycine cleavage system (M00621)
